A KEGG organism pathway
Organism: Alkalicoccus halolimnae (Prokaryotes > Bacteria > Bacilli > Alkalicoccus)
The steps and any description are KEGG's general ones. This genome's genes are matched to them by orthology.

## Reaction sequence 1
1. Pyruvate + Thiamin diphosphate => 2-(alpha-Hydroxyethyl)thiamine diphosphate. Pyruvate + Thiamin diphosphate <=> 2-(alpha-Hydroxyethyl)thiamine diphosphate + CO2 (R00014, EC 1.2.4.1). Catalysed by pyruvate dehydrogenase E1 component subunit alpha: pdhA (FTX54_009995); pyruvate dehydrogenase E1 component subunit beta: FTX54_009990.
2. 2-(alpha-Hydroxyethyl)thiamine diphosphate + Enzyme N6-(lipoyl)lysine <=> [Dihydrolipoyllysine-residue acetyltransferase] S-acetyldihydrolipoyllysine + Thiamin diphosphate (R03270, EC 1.2.4.1). Catalysed by pyruvate dehydrogenase E1 component subunit alpha: pdhA; pyruvate dehydrogenase E1 component subunit beta: FTX54_009990.
3. [Dihydrolipoyllysine-residue acetyltransferase] S-acetyldihydrolipoyllysine <=> Acetyl-CoA + Enzyme N6-(dihydrolipoyl)lysine. Acetyl-CoA + Enzyme N6-(dihydrolipoyl)lysine <=> CoA + [Dihydrolipoyllysine-residue acetyltransferase] S-acetyldihydrolipoyllysine (R02569, EC 2.3.1.12). Catalysed by pyruvate dehydrogenase E2 component (dihydrolipoyllysine-residue acetyltransferase): FTX54_009985, FTX54_016510.
- Alternative to steps 1-3: Pyruvate => Acetyl-CoA. Pyruvate + CoA + NAD+ <=> Acetyl-CoA + CO2 + NADH + H+ (R00209, EC 1.2.1.104). Catalysed by pyruvate dehydrogenase E1 component subunit alpha: pdhA; pyruvate dehydrogenase E1 component subunit beta: FTX54_009990; dihydrolipoyl dehydrogenase: lpdA (FTX54_007490), lpdA (FTX54_009980); pyruvate dehydrogenase E2 component (dihydrolipoyllysine-residue acetyltransferase): FTX54_009985, FTX54_016510.
4. Enzyme N6-(dihydrolipoyl)lysine <=> Enzyme N6-(lipoyl)lysine. Enzyme N6-(dihydrolipoyl)lysine + NAD+ <=> Enzyme N6-(lipoyl)lysine + NADH + H+ (R07618, EC 1.8.1.4). Catalysed by dihydrolipoyl dehydrogenase: lpdA.

## Reaction sequence 2
1. Acetyl-CoA <=> Acetyl phosphate. Acetyl-CoA + Orthophosphate <=> CoA + Acetyl phosphate (R00230, EC 2.3.1.8). Catalysed by phosphate acetyltransferase: pta (FTX54_015840).
2. Acetyl phosphate <=> Acetate. ATP + Acetate <=> ADP + Acetyl phosphate (R00315, EC 2.7.2.1). Catalysed by acetate kinase: FTX54_012850.

## Reaction sequence 3
1. Phosphoenolpyruvate + CO2 => Oxaloacetate. Orthophosphate + Oxaloacetate <=> H2O + Phosphoenolpyruvate + CO2 (R00345, EC 4.1.1.31). Catalysed by phosphoenolpyruvate carboxylase: ppc (FTX54_014400).
2. Oxaloacetate <=> (S)-Malate. (S)-Malate + NAD+ <=> Oxaloacetate + NADH + H+ (R00342, EC 1.1.1.37). Catalysed by malate dehydrogenase: mdh (FTX54_012745).

## Further reactions
- Pyruvate <=> Phosphoenolpyruvate. ATP + Pyruvate + Orthophosphate <=> AMP + Phosphoenolpyruvate + Diphosphate (R00206, EC 2.7.9.1). Catalysed by pyruvate, orthophosphate dikinase: ppdK (FTX54_004640).
- Phosphoenolpyruvate => Pyruvate. ATP + Pyruvate <=> ADP + Phosphoenolpyruvate (R00200, EC 2.7.1.40). Catalysed by pyruvate kinase: pyk (FTX54_012770).
- Acetyl phosphate => Acetate. Acetyl phosphate + H2O <=> Acetate + Orthophosphate (R00317, EC 3.6.1.7). Catalysed by acylphosphatase: FTX54_005440.
- Acetate <=> Acetyl adenylate. ATP + Acetate <=> Diphosphate + Acetyl adenylate (R00316, EC 6.2.1.1). Catalysed by acetyl-CoA synthetase: FTX54_002345, acsA (FTX54_008350), FTX54_015770.
- Acetyl adenylate <=> Acetyl-CoA. Acetyl adenylate + CoA <=> AMP + Acetyl-CoA (R00236, EC 6.2.1.1). Catalysed by acetyl-CoA synthetase: FTX54_002345, acsA, FTX54_015770.
- Acetyl-CoA => Acetoacetyl-CoA. 2 Acetyl-CoA <=> CoA + Acetoacetyl-CoA (R00238, EC 2.3.1.9). Catalysed by acetyl-CoA C-acetyltransferase: FTX54_015545, FTX54_015715.
- Acetyl-CoA => (S)-Malate. (S)-Malate + CoA <=> Acetyl-CoA + H2O + Glyoxylate (R00472, EC 2.3.3.9). Catalysed by malate synthase: FTX54_015835.
- (S)-Malate <=> Pyruvate. (S)-Malate + NAD+ <=> Pyruvate + CO2 + NADH + H+ (R00214, EC 1.1.1.38). Catalysed by malate dehydrogenase (oxaloacetate-decarboxylating): FTX54_012795.
- Pyruvate => Oxaloacetate. ATP + Pyruvate + HCO3- <=> ADP + Orthophosphate + Oxaloacetate (R00344, EC 6.4.1.1). Catalysed by pyruvate carboxylase: pyc (FTX54_010875).
- Acetyl-CoA => Malonyl-CoA. ATP + Acetyl-CoA + HCO3- <=> ADP + Orthophosphate + Malonyl-CoA (R00742, EC 6.4.1.2). Catalysed by acetyl-CoA carboxylase, biotin carboxylase subunit: FTX54_006365, accC (FTX54_007400); acetyl-CoA carboxylase carboxyl transferase subunit alpha: accA (FTX54_012780); acetyl-CoA carboxylase carboxyl transferase subunit beta: accD (FTX54_012785); acetyl-CoA carboxylase biotin carboxyl carrier protein: FTX54_006370, accB (FTX54_007395).
- Acetyl-CoA <=> Acetate. Acetyl-CoA + Propanoate <=> Acetate + Propanoyl-CoA (R00928, EC 2.8.3.1). Catalysed by propionate CoA-transferase: FTX54_015535.
- Acetyl-CoA => alpha-Isopropylmalate. alpha-Isopropylmalate + CoA <=> Acetyl-CoA + 3-Methyl-2-oxobutanoic acid + H2O (R01213, EC 2.3.3.13). Catalysed by 2-isopropylmalate synthase: FTX54_006190.
- (R)-Lactate => Pyruvate. (R)-Lactate + 2 Ferricytochrome c <=> Pyruvate + 2 Ferrocytochrome c + 2 H+ (R00197, EC 1.1.2.4). Catalysed by D-lactate dehydrogenase (cytochrome): FTX54_000920.
- Oxaloacetate <=> Phosphoenolpyruvate. ATP + Oxaloacetate <=> ADP + Phosphoenolpyruvate + CO2 (R00341, EC 4.1.1.49). Catalysed by phosphoenolpyruvate carboxykinase (ATP): pckA (FTX54_013265).
- Phosphoenolpyruvate => Pyruvate. Nucleoside triphosphate + Pyruvate <=> NDP + Phosphoenolpyruvate (R02320, EC 2.7.1.40). Catalysed by pyruvate kinase: pyk.
- (S)-Malate <=> Fumarate. (S)-Malate <=> Fumarate + H2O (R01082, EC 4.2.1.2). Catalysed by fumarate hydratase, class II: fumC (FTX54_008355).
- (S)-Malate <=> Oxaloacetate. (S)-Malate + FAD <=> Oxaloacetate + FADH2 (R01257, EC 1.1.5.4). Catalysed by malate dehydrogenase (quinone): FTX54_016525.
- (S)-Lactate <=> Pyruvate. (S)-Lactate + NAD+ <=> Pyruvate + NADH + H+ (R00703, EC 1.1.1.27). Catalysed by L-lactate dehydrogenase: FTX54_007240.
- Acetaldehyde <=> Acetate. Acetaldehyde + NAD+ + H2O <=> Acetate + NADH + H+ (R00710, EC 1.2.1.3). Catalysed by aldehyde dehydrogenase (NAD+): FTX54_005410.
- Acetaldehyde <=> Acetate. Acetaldehyde + NADP+ + H2O <=> Acetate + NADPH + H+ (R00711, EC 1.2.1.-). Catalysed by aldehyde dehydrogenase: FTX54_016285.
- Ethanol <=> Acetaldehyde. Ethanol + NAD+ <=> Acetaldehyde + NADH + H+ (R00754, EC 1.1.1.1). Catalysed by S-(hydroxymethyl)glutathione dehydrogenase / alcohol dehydrogenase: FTX54_001675.
- (R)-S-Lactoylglutathione => (R)-Lactate. (R)-S-Lactoylglutathione + H2O <=> Glutathione + (R)-Lactate (R01736, EC 3.1.2.6). Catalysed by hydroxyacylglutathione hydrolase: FTX54_007280.
- Methylglyoxal => Pyruvate. Methylglyoxal + NAD+ + H2O <=> Pyruvate + NADH + H+ (R00203, EC 1.2.1.22). Catalysed by lactaldehyde dehydrogenase / glycolaldehyde dehydrogenase: aldA (FTX54_010160).
- Methylglyoxal <=> (S)-Lactaldehyde. (S)-Lactaldehyde + NADP+ <=> Methylglyoxal + NADPH + H+ (R02260, EC 1.1.1.283). Catalysed by methylglyoxal/glyoxal reductase: FTX54_015910.
- (S)-Lactaldehyde => (S)-Lactate. (S)-Lactaldehyde + NAD+ + H2O <=> (S)-Lactate + NADH + H+ (R01446, EC 1.2.1.22). Catalysed by lactaldehyde dehydrogenase / glycolaldehyde dehydrogenase: aldA.

The pathway described above: Pyruvate metabolism - Alkalicoccus halolimnae
KEGG pathway ahal00620
Class: Metabolism > Carbohydrate metabolism

## Modules complete in this genome
- Phosphate acetyltransferase-acetate kinase pathway, acetyl-CoA => acetate (M00579)
- CAM (Crassulacean acid metabolism), dark (M00168)
- Pyruvate oxidation, pyruvate => acetyl-CoA (M00307)
